Glycerophospholipid metabolism in Clostridium fallax

Class: Membrane lipid metabolism. Proteins placed by automatic annotation (unreviewed entries).

Member: glycerol-3-phosphate dehydrogenase [NAD(P)(+)] (EC 1.1.1.94); glycerol-3-phosphate dehydrogenase (NAD(+)) (EC 1.1.1.8). Genes: gpsA (SAMN05443638_11612, A0A1M4X6G4)
  sn-glycerol 3-phosphate + NAD(+) = dihydroxyacetone phosphate + NADH + H(+) [RHEA:11092]
  sn-glycerol 3-phosphate + NADP(+) = dihydroxyacetone phosphate + NADPH + H(+) [RHEA:11096]
